Organism: Nitrospira moscoviensis. Proteins placed by automatic annotation (unreviewed entries).

Sub-pathway: L-histidine from 5-phospho-alpha-D-ribose 1-diphosphate
Step 1 of 9: ATP phosphoribosyltransferase (EC 2.4.2.17). Genes: hisG (NITMOv2_0824, A0A0K2G8S0)
  1-(5-phospho-beta-D-ribosyl)-ATP + diphosphate = 5-phospho-alpha-D-ribose 1-diphosphate + ATP [RHEA:18473]
Step 3 of 9: phosphoribosyl-AMP cyclohydrolase (EC 3.5.4.19); phosphoribosyl-ATP diphosphatase (EC 3.6.1.31). Genes: hisI (NITMOv2_0844, A0A0K2G8U1)
  1-(5-phospho-beta-D-ribosyl)-5'-AMP + H2O = 1-(5-phospho-beta-D-ribosyl)-5-[(5-phospho-beta-D-ribosylamino)methylideneamino]imidazole-4-carboxamide [RHEA:20049]
  1-(5-phospho-beta-D-ribosyl)-ATP + H2O = 1-(5-phospho-beta-D-ribosyl)-5'-AMP + diphosphate + H(+) [RHEA:22828]
Step 4 of 9: 1-(5-phosphoribosyl)-5-[(5-phosphoribosylamino)methylideneamino]imidazole-4-carboxamide isomerase (EC 5.3.1.16). Genes: hisA (NITMOv2_0842, A0A0K2G9K1)
  1-(5-phospho-beta-D-ribosyl)-5-[(5-phospho-beta-D-ribosylamino)methylideneamino]imidazole-4-carboxamide = 5-[(5-phospho-1-deoxy-D-ribulos-1-ylimino)methylamino]-1-(5-phospho-beta-D-ribosyl)imidazole-4-carboxamide [RHEA:15469]
Step 5 of 9: imidazole glycerol-phosphate synthase (EC 4.3.2.10). Genes: hisF (NITMOv2_0843, A0A0K2G8I8)
  5-[(5-phospho-1-deoxy-D-ribulos-1-ylimino)methylamino]-1-(5-phospho-beta-D-ribosyl)imidazole-4-carboxamide + L-glutamine = D-erythro-1-(imidazol-4-yl)glycerol 3-phosphate + 5-amino-1-(5-phospho-beta-D-ribosyl)imidazole-4-carboxamide + L-glutamate + H(+) [RHEA:24793]
Step 5 of 9: imidazole glycerol-phosphate synthase (EC 4.3.2.10); glutaminase (EC 3.5.1.2). Genes: hisH (NITMOv2_0840, A0A0K2G8K5)
  5-[(5-phospho-1-deoxy-D-ribulos-1-ylimino)methylamino]-1-(5-phospho-beta-D-ribosyl)imidazole-4-carboxamide + L-glutamine = D-erythro-1-(imidazol-4-yl)glycerol 3-phosphate + 5-amino-1-(5-phospho-beta-D-ribosyl)imidazole-4-carboxamide + L-glutamate + H(+) [RHEA:24793]
  L-glutamine + H2O = L-glutamate + NH4(+) [RHEA:15889]
Step 6 of 9: imidazoleglycerol-phosphate dehydratase (EC 4.2.1.19). Genes: hisB (NITMOv2_0826, A0A0K2G8G2)
  D-erythro-1-(imidazol-4-yl)glycerol 3-phosphate = 3-(imidazol-4-yl)-2-oxopropyl phosphate + H2O [RHEA:11040]
Step 7 of 9: histidinol-phosphate transaminase (EC 2.6.1.9). Genes: hisC (NITMOv2_0353, A0A0K2G736)
  L-histidinol phosphate + 2-oxoglutarate = 3-(imidazol-4-yl)-2-oxopropyl phosphate + L-glutamate [RHEA:23744]
Step 9 of 9: histidinol dehydrogenase (EC 1.1.1.23). Genes: hisD (NITMOv2_0825, A0A0K2G8J1)
  L-histidinol + 2 NAD(+) + H2O = L-histidine + 2 NADH + 3 H(+) [RHEA:20641]

Not placed at a step:
Other members. Genes: hisZ (NITMOv2_3775, A0A0K2GGU9)

Pathway: L-histidine biosynthesis (amino-acid biosynthesis) in Nitrospira moscoviensis.
